# RNA processing > RNA modification > mRNA methylation > adenosine N6-methylation > adenosine N6-methyltransferase complex

Organism: Zostera marina
Source: MapMan bin assignment (PLAZA 5.0)

RNA processing > RNA modification > mRNA methylation > adenosine N6-methylation > adenosine N6-methyltransferase complex > component MTA (1):
Zosma05g33720

RNA processing > RNA modification > mRNA methylation > adenosine N6-methylation > adenosine N6-methyltransferase complex > component MTB (1):
- Zosma05g17280

RNA processing > RNA modification > mRNA methylation > adenosine N6-methylation > adenosine N6-methyltransferase complex > regulatory component FIP37 (9):
- Zosma01g25880
- Zosma02g04020
- Zosma02g04030
- Zosma02g09190
- Zosma02g09200
- Zosma04g06060
- Zosma04g06080
- Zosma04g08880
- Zosma06g12910

RNA processing > RNA modification > mRNA methylation > adenosine N6-methylation > adenosine N6-methyltransferase complex > regulatory component VIR (1):
- Zosma02g05470

Identifier: 16.5.8.1.1
Parent bin: RNA processing > RNA modification > mRNA methylation > adenosine N6-methylation
Child terms with annotated genes: RNA processing > RNA modification > mRNA methylation > adenosine N6-methylation > adenosine N6-methyltransferase complex > component MTA (1); RNA processing > RNA modification > mRNA methylation > adenosine N6-methylation > adenosine N6-methyltransferase complex > component MTB (1); RNA processing > RNA modification > mRNA methylation > adenosine N6-methylation > adenosine N6-methyltransferase complex > regulatory component FIP37 (9); RNA processing > RNA modification > mRNA methylation > adenosine N6-methylation > adenosine N6-methyltransferase complex > regulatory component VIR (1)
